# Teichoic acid biosynthesis - Pseudoblastomonas marina
KEGG pathway bmaa00552
Organism: Pseudoblastomonas marina (Prokaryotes > Bacteria > Alphaproteobacteria > Pseudoblastomonas)
Derived from the reference map by orthology, which does not show that the pathway is active here.
Class: Metabolism > Glycan biosynthesis and metabolism

[Reactions]
- di-trans,poly-cis-Undecaprenyl diphosphate => di-trans,poly-cis-Undecaprenyl phosphate. di-trans,poly-cis-Undecaprenyl diphosphate + H2O <=> di-trans,poly-cis-Undecaprenyl phosphate + Orthophosphate (R05627, EC 3.6.1.27). Catalysed by undecaprenyl-diphosphatase: T8S45_12620.
- N-Acetyl-alpha-D-glucosaminyl-diphospho-ditrans,octacis-undecaprenol + UDP-N-acetyl-D-mannosamine => N-Acetyl-beta-D-mannosaminyl-(1->4)-N-acetyl-alpha-D-glucosaminyl-diphospho-ditrans,octacis-undecaprenol. UDP-N-acetyl-D-mannosamine + N-Acetyl-alpha-D-glucosaminyl-diphospho-ditrans,octacis-undecaprenol <=> N-Acetyl-beta-D-mannosaminyl-(1->4)-N-acetyl-alpha-D-glucosaminyl-diphospho-ditrans,octacis-undecaprenol + UDP (R06129, EC 2.4.1.187). Catalysed by N-acetylglucosaminyldiphosphoundecaprenol N-acetyl-beta-D-mannosaminyltransferase: T8S45_11505.
